Organism: Canis familiaris

Inferred computationally, by protein orthology, from the curated human pathway; names of forms and residue numbers follow that pathway's proteins.

Steps:

Reaction 1: RUNX1 binds ESR1
Inputs: ESR1 dimer:ESTG + RUNX1:CBFB
Outputs: RUNX1:CBFB:ESR1:estrogen
Location: nucleoplasm
Where:
  ESR1 dimer:ESTG = complex of ESR1 homodimer, 2 ESTG
  ESR1 homodimer = complex of 2 ESR1
  ESTG = estrogen
  RUNX1:CBFB = complex of RUNX1, CBFB
  RUNX1:CBFB:ESR1:estrogen = complex of ESR1 dimer:ESTG, RUNX1:CBFB
References, PMID: 20547749
Follows, from another pathway: CBFB binds RUNX1; ESR dimerizes

Members (3): CBFB, ESR1, RUNX1

Pathway: RUNX1 regulates estrogen receptor mediated transcription
Reactome R-CFA-8931987; GO: regulation of intracellular estrogen receptor signaling pathway (GO:0033146)

Part of: Transcriptional regulation by RUNX1

References, PMID: 22070544, 20547749